# Aminoacyl-tRNA biosynthesis - Parasphingopyxis sp. CP4
KEGG pathway parp00970
Organism: Parasphingopyxis sp. CP4 (Prokaryotes > Bacteria > Alphaproteobacteria > Parasphingopyxis)
Genes are placed on KEGG's reference pathway by orthology. The organism may not use every step.
Only part of this genome's gene assignments is listed here.
Class: Genetic Information Processing > Translation

[Reactions]
- L-Tyrosine => L-Tyrosyl-tRNA(Tyr). ATP + L-Tyrosine + tRNA(Tyr) <=> AMP + Diphosphate + L-Tyrosyl-tRNA(Tyr) (R02918, EC 6.1.1.1). Catalysed by tyrosyl-tRNA synthetase: HFP51_04805.
- L-Alanine => L-Alanyl-tRNA. ATP + L-Alanine + tRNA(Ala) <=> AMP + Diphosphate + L-Alanyl-tRNA (R03038, EC 6.1.1.7). Catalysed by alanyl-tRNA synthetase: alaS (HFP51_04275).
- L-Arginine => L-Arginyl-tRNA(Arg). ATP + L-Arginine + tRNA(Arg) <=> AMP + Diphosphate + L-Arginyl-tRNA(Arg) (R03646, EC 6.1.1.19). Catalysed by arginyl-tRNA synthetase: HFP51_00030.
- L-Asparaginyl-tRNA(Asn) => L-Aspartyl-tRNA(Asn). L-Asparaginyl-tRNA(Asn) + L-Glutamate + Orthophosphate + ADP <=> L-Aspartyl-tRNA(Asn) + L-Glutamine + ATP + H2O (R04212, EC 6.3.5.6). Catalysed by aspartyl-tRNA(Asn)/glutamyl-tRNA(Gln) amidotransferase subunit A: gatA (HFP51_03125); aspartyl-tRNA(Asn)/glutamyl-tRNA(Gln) amidotransferase subunit B: gatB (HFP51_03130); aspartyl-tRNA(Asn)/glutamyl-tRNA(Gln) amidotransferase subunit C: gatC (HFP51_03120).
- L-Cysteine => L-Cysteinyl-tRNA(Cys). ATP + L-Cysteine + tRNA(Cys) <=> AMP + Diphosphate + L-Cysteinyl-tRNA(Cys) (R03650, EC 6.1.1.16). Catalysed by cysteinyl-tRNA synthetase: HFP51_03430.
- Glutaminyl-tRNA => L-Glutamyl-tRNA(Gln). Glutaminyl-tRNA + L-Glutamate + Orthophosphate + ADP <=> L-Glutamyl-tRNA(Gln) + L-Glutamine + ATP + H2O (R03905, EC 6.3.5.7). Catalysed by aspartyl-tRNA(Asn)/glutamyl-tRNA(Gln) amidotransferase subunit A: gatA; aspartyl-tRNA(Asn)/glutamyl-tRNA(Gln) amidotransferase subunit B: gatB; aspartyl-tRNA(Asn)/glutamyl-tRNA(Gln) amidotransferase subunit C: gatC.
- Glycine => Glycyl-tRNA(Gly). ATP + Glycine + tRNA(Gly) <=> AMP + Diphosphate + Glycyl-tRNA(Gly) (R03654, EC 6.1.1.14). Catalysed by glycyl-tRNA synthetase alpha chain: HFP51_06155; glycyl-tRNA synthetase beta chain: HFP51_06150.
- L-Histidine => L-Histidyl-tRNA(His). ATP + L-Histidine + tRNA(His) <=> AMP + Diphosphate + L-Histidyl-tRNA(His) (R03655, EC 6.1.1.21). Catalysed by histidyl-tRNA synthetase: HFP51_10215.
- L-Isoleucine => L-Isoleucyl-tRNA(Ile). ATP + L-Isoleucine + tRNA(Ile) <=> AMP + Diphosphate + L-Isoleucyl-tRNA(Ile) (R03656, EC 6.1.1.5). Catalysed by isoleucyl-tRNA synthetase: HFP51_00815.
- L-Leucine => L-Leucyl-tRNA. ATP + L-Leucine + tRNA(Leu) <=> AMP + Diphosphate + L-Leucyl-tRNA (R03657, EC 6.1.1.4). Catalysed by leucyl-tRNA synthetase: HFP51_11320.
- L-Lysine => L-Lysyl-tRNA. ATP + L-Lysine + tRNA(Lys) <=> AMP + Diphosphate + L-Lysyl-tRNA (R03658, EC 6.1.1.6). Catalysed by lysyl-tRNA synthetase, class I: HFP51_09250.
- L-Methionine => L-Methionyl-tRNA. ATP + L-Methionine + tRNA(Met) <=> AMP + Diphosphate + L-Methionyl-tRNA (R03659, EC 6.1.1.10). Catalysed by methionyl-tRNA synthetase: HFP51_04420.
- L-Methionyl-tRNA + 10-Formyltetrahydrofolate <=> Tetrahydrofolate + N-Formylmethionyl-tRNA (R03940, EC 2.1.2.9). Catalysed by methionyl-tRNA formyltransferase: HFP51_04020.
- L-Phenylalanine => L-Phenylalanyl-tRNA(Phe). ATP + L-Phenylalanine + tRNA(Phe) <=> AMP + Diphosphate + L-Phenylalanyl-tRNA(Phe) (R03660, EC 6.1.1.20). Catalysed by phenylalanyl-tRNA synthetase alpha chain: pheS (HFP51_11060); phenylalanyl-tRNA synthetase beta chain: HFP51_11065.
- L-Proline => L-Prolyl-tRNA(Pro). ATP + L-Proline + tRNA(Pro) <=> AMP + Diphosphate + L-Prolyl-tRNA(Pro) (R03661, EC 6.1.1.15). Catalysed by prolyl-tRNA synthetase: HFP51_05355.
- L-Serine => L-Seryl-tRNA(Ser). ATP + L-Serine + tRNA(Ser) <=> AMP + Diphosphate + L-Seryl-tRNA(Ser) (R03662, EC 6.1.1.11). Catalysed by seryl-tRNA synthetase: serS (HFP51_02805).
- L-Threonine => L-Threonyl-tRNA(Thr). ATP + L-Threonine + tRNA(Thr) <=> AMP + Diphosphate + L-Threonyl-tRNA(Thr) (R03663, EC 6.1.1.3). Catalysed by threonyl-tRNA synthetase: thrS (HFP51_10860).
- L-Tryptophan => L-Tryptophanyl-tRNA(Trp). ATP + L-Tryptophan + tRNA(Trp) <=> AMP + Diphosphate + L-Tryptophanyl-tRNA(Trp) (R03664, EC 6.1.1.2). Catalysed by tryptophanyl-tRNA synthetase: trpS (HFP51_05790).
- L-Valine => L-Valyl-tRNA(Val). ATP + L-Valine + tRNA(Val) <=> AMP + Diphosphate + L-Valyl-tRNA(Val) (R03665, EC 6.1.1.9). Catalysed by valyl-tRNA synthetase: HFP51_03545.
- L-Aspartate => L-Aspartyl-tRNA(Asp). tRNA(Asp) + L-Aspartate + ATP <=> L-Aspartyl-tRNA(Asp) + Diphosphate + AMP (R05577, EC 6.1.1.12). Catalysed by aspartyl-tRNA synthetase: aspS (HFP51_04210).
- L-Glutamate => L-Glutamyl-tRNA(Glu). tRNA(Glu) + L-Glutamate + ATP <=> L-Glutamyl-tRNA(Glu) + Diphosphate + AMP (R05578, EC 6.1.1.17). Catalysed by glutamyl-tRNA synthetase: HFP51_05460, HFP51_10990.
- L-Serine => L-Seryl-tRNA(Sec). ATP + L-Serine + tRNA(Sec) <=> AMP + Diphosphate + L-Seryl-tRNA(Sec) (R08218, EC 6.1.1.11). Catalysed by seryl-tRNA synthetase: serS.

[Other genes on the map]
- HFP51_00625: tRNA-Tyr [K14236]
